Betaine biosynthesis via choline pathway in Pantoea wallisii

Class: Amine and polyamine biosynthesis. Proteins placed by automatic annotation (unreviewed entries).

Sub-pathway: betaine from betaine aldehyde
Step 1 of 1: betaine-aldehyde dehydrogenase (EC 1.2.1.8); choline dehydrogenase (EC 1.1.99.1). Genes: betA (HA48_15110, A0A1X1D6P4)
  betaine aldehyde + NAD(+) + H2O = glycine betaine + NADH + 2 H(+) [RHEA:15305]
  choline + A = betaine aldehyde + AH2 [RHEA:17433]
Step 1 of 1: betaine-aldehyde dehydrogenase (EC 1.2.1.8). Genes: betB (HA48_15105, A0A1X1D6K1)
  betaine aldehyde + NAD(+) + H2O = glycine betaine + NADH + 2 H(+) [RHEA:15305]
  betaine aldehyde + NADP(+) + H2O = glycine betaine + NADPH + 2 H(+) [RHEA:30067]

Not placed at a step:
Other members. Genes: betI (HA48_15100, A0A1X1D6N2)
